Protein homeostasis > ubiquitin-proteasome system > membrane-associated protein degradation > ER-associated protein degradation (ERAD) > substrate processing > deubiquinating protease (OTU1)
Magnolia biondii, MapMan bin assignment (PLAZA 5.0)

Identifier: 19.2.4.2.3.3
Parent bin: Protein homeostasis > ubiquitin-proteasome system > membrane-associated protein degradation > ER-associated protein degradation (ERAD) > substrate processing

Genes assigned to this bin (1):
- MBI10_g42797_MAGBIO
